Pathway: Glyoxylate and dicarboxylate metabolism - Maribacter litopenaei
KEGG pathway mlio00630
Organism: Maribacter litopenaei (Prokaryotes > Bacteria > Bacteroidota > Maribacter)
Genes are placed on KEGG's reference pathway by orthology. The organism may not use every step.
Only part of this genome's gene assignments is listed here.
Class: Metabolism > Carbohydrate metabolism

## Reactions
* (R)-Methylmalonyl-CoA <=> Succinyl-CoA (R00833, EC 5.4.99.2). Catalysed by methylmalonyl-CoA mutase: NYZ99_00935.
* Glycine => Ammonia. Glycine + Tetrahydrofolate + NAD+ <=> 5,10-Methylenetetrahydrofolate + Ammonia + CO2 + NADH + H+ (R01221, EC 1.4.1.27). Catalysed by glycine cleavage system P protein (glycine dehydrogenase): gcvP (NYZ99_03515); dihydrolipoyl dehydrogenase: lpdA (NYZ99_07970), lpdA (NYZ99_12895); glycine cleavage system H protein: gcvH (NYZ99_03000).
